A KEGG organism pathway
Organism: Actinia tenebrosa (Australian red waratah sea anemone) (Eukaryotes > Animals > other Eumetazoa > Cnidarians)
Projected from a reference pathway through KEGG orthologs, so not all of it need apply to this organism.

[Reaction sequence 1]
1) C22970 => C22971. C22970 + H2O <=> C22971 + Hexadecanoic acid (R13398, EC 3.-.-.-). Catalysed by GPI inositol-deacylase: 116306823.
2) C22971 => C22963. C22971 + H2O <=> C22963 + Ethanolamine phosphate (R13399, EC 3.1.-.-). Catalysed by ethanolamine phosphate phosphodiesterase: 116299120.
3) C22963 => C22964. C22963 + H2O <=> C22964 + Unsaturated fatty acid (R13394, EC 3.1.1.-). Catalysed by post-GPI attachment to proteins factor 3: 116302880.
4) C22964 => C22965. C22964 + Stearoyl-CoA <=> C22965 + CoA (R13396, EC 2.3.1.-). Catalysed by post-GPI attachment to proteins factor 2: 116288398.

[Reaction sequence 2]
1) 1-Phosphatidyl-D-myo-inositol => (GlcNAc)1 (Ino-P)1. UDP-N-acetyl-D-glucosamine + 1-Phosphatidyl-D-myo-inositol <=> UDP + G00143 (R05916, EC 2.4.1.198). Catalysed by phosphatidylinositol N-acetylglucosaminyltransferase subunit A: 116299232; phosphatidylinositol N-acetylglucosaminyltransferase subunit H: 116294521; phosphatidylinositol N-acetylglucosaminyltransferase subunit C: 116298228; phosphatidylinositol N-acetylglucosaminyltransferase subunit Q: 116290944; phosphatidylinositol N-acetylglucosaminyltransferase subunit P: 116303686; dolichol phosphate-mannose biosynthesis regulatory protein: 116294957.
2) (GlcNAc)1 (Ino-P)1 => (GlcN)1 (Ino-P)1. G00143 + H2O <=> G00144 + Acetate (R05917, EC 3.5.1.89). Catalysed by N-acetylglucosaminylphosphatidylinositol deacetylase: 116288830.
3) (GlcN)1 (Ino-P)1 => (GlcN)1 (Ino(acyl)-P)1. G00144 + Palmitoyl-CoA <=> G00145 + CoA (R05918, EC 2.3.-.-). Catalysed by glucosaminylphosphatidylinositol acyltransferase: 116292951.
4) (GlcN)1 (Ino(acyl)-P)1 => (GlcN)1 (Ino(acyl)-P)1 (Man)1. Dolichyl phosphate D-mannose + G00145 <=> Dolichyl phosphate + G00146 (R05919, EC 2.4.1.-). Catalysed by GPI mannosyltransferase 1 subunit M: 116295855; GPI mannosyltransferase 1 subunit X: 116295373.
5) (GlcN)1 (Ino(acyl)-P)1 (Man)1 <=> (GlcN)1 (Ino(acyl)-P)1 (Man)2. G00146 + Dolichyl phosphate D-mannose <=> G13128 + Dolichyl phosphate (R12350, EC 2.4.1.-). Catalysed by GPI mannosyltransferase 2: 116306991.
6) (GlcN)1 (Ino(acyl)-P)1 (Man)2 <=> (GlcN)1 (Ino(acyl)-P)1 (Man)2 (EtN)1 (P)1. G13128 + Phosphatidylethanolamine <=> G00148 + 1,2-Diacyl-sn-glycerol (R12351, EC 2.7.-.-). Catalysed by GPI ethanolamine phosphate transferase 1: 116297223.
7) (GlcN)1 (Ino(acyl)-P)1 (Man)2 (EtN)1 (P)1 => (GlcN)1 (Ino(acyl)-P)1 (Man)3 (EtN)1 (P)1. Dolichyl phosphate D-mannose + G00148 <=> Dolichyl phosphate + G00149 (R05922, EC 2.4.1.-). Catalysed by GPI mannosyltransferase 3: 116301524.
8) (GlcN)1 (Ino(acyl)-P)1 (Man)3 (EtN)1 (P)1 => (GlcN)1 (Ino(acyl)-P)1 (Man)3 (EtN)2 (P)2. Phosphatidylethanolamine + G00149 <=> 1,2-Diacyl-sn-glycerol + G13044 (R08107, EC 2.7.-.-). Catalysed by GPI ethanolamine phosphate transferase 2/3 subunit F: 116286668; GPI ethanolamine phosphate transferase 3 subunit O: 116307926.
9) (GlcN)1 (Ino(acyl)-P)1 (Man)3 (EtN)2 (P)2 => (GlcN)1 (Ino(acyl)-P)1 (Man)3 (EtN)3 (P)3. Phosphatidylethanolamine + G13044 <=> 1,2-Diacyl-sn-glycerol + G13152 (R12702, EC 2.7.-.-). Catalysed by GPI ethanolamine phosphate transferase 2/3 subunit F: 116286668; ethanolamine phosphate transferase 2 subunit G: 116301268.

[Further reactions]
- (GlcN)1 (Ino-P)1 => 6-(alpha-D-glucosaminyl)-1D-myo-inositol. G00144 + H2O <=> 6-(alpha-D-glucosaminyl)-1D-myo-inositol + Phosphatidate (R06623, EC 3.1.4.50). Catalysed by glycosylphosphatidylinositol phospholipase D: 116291696.
- Dolichyl phosphate D-mannose + (GlcN)1 (Ino(acyl)-P)1 (Man)3 (EtN)1 (P)1 => (GlcN)1 (Ino(acyl)-P)1 (Man)4 (EtN)1 (P)1. Dolichyl phosphate D-mannose + G00149 <=> Dolichyl phosphate + G00140 (R07129, EC 2.4.1.-). Catalysed by GPI mannosyltransferase 4: 116300033.
- (GlcN)1 (Ino(acyl)-P)1 (Man)4 (EtN)1 (P)1 + Phosphatidylethanolamine => (GlcN)1 (Ino(acyl)-P)1 (Man)4 (EtN)2 (P)2. Phosphatidylethanolamine + G00140 <=> 1,2-Diacyl-sn-glycerol + G00141 (R05923, EC 2.7.-.-). Catalysed by GPI ethanolamine phosphate transferase 2/3 subunit F: 116286668; GPI ethanolamine phosphate transferase 3 subunit O: 116307926.
- (GlcN)1 (Ino(acyl)-P)1 (Man)4 (EtN)2 (P)2 + Phosphatidylethanolamine => (GlcN)1 (Ino(acyl)-P)1 (Man)4 (EtN)3 (P)3. Phosphatidylethanolamine + G00141 <=> 1,2-Diacyl-sn-glycerol + G00151 (R05924, EC 2.7.-.-). Catalysed by GPI ethanolamine phosphate transferase 2/3 subunit F: 116286668; ethanolamine phosphate transferase 2 subunit G: 116301268.
- C22972 => Hexadecanoic acid + C22966. C22972 + H2O <=> C22966 + Hexadecanoic acid (R12687, EC 3.-.-.-). Catalysed by GPI inositol-deacylase: 116306823.
- C22966 => C22967. C22966 + H2O <=> C22967 + Unsaturated fatty acid (R13395, EC 3.1.1.-). Catalysed by post-GPI attachment to proteins factor 3: 116302880.

[Other genes on the map]
- [EC:3.1.4.50]
- 116293112: glycosylphosphatidylinositol anchor attachment 1 protein-like isoform X1 [K05289]
- 116289334: GPI-anchor transamidase-like [K05290]
- 116307226: GPI transamidase component PIG-S-like [K05291]
- 116299114: GPI transamidase component PIG-T-like [K05292]
- 116298569: phosphatidylinositol glycan anchor biosynthesis class U protein-like [K05293]

This pathway is Glycosylphosphatidylinositol (GPI)-anchor biosynthesis - Actinia tenebrosa (Australian red waratah sea anemone).
KEGG pathway aten00563
Class: Metabolism > Glycan biosynthesis and metabolism

[Modules complete in this genome]
- GPI-anchor remodeling (M00983)
